Peptidoglycan biosynthesis in Actinoplanes campanulatus

Class: Cell wall biogenesis. Proteins placed by automatic annotation (unreviewed entries).

Member: D-alanine--D-alanine ligase (EC 6.3.2.4). Genes: ddl (FHR83_000799, A0A7W5ABV4), ddl (FHR83_008226, A0A7W5ARG5)
  2 D-alanine + ATP = D-alanyl-D-alanine + ADP + phosphate + H(+) [RHEA:11224]
Member: UDP-N-acetylmuramate dehydrogenase (EC 1.3.1.98). Genes: murB (FHR83_004708, A0A7W5AIQ8)
  UDP-N-acetyl-alpha-D-muramate + NADP(+) = UDP-N-acetyl-3-O-(1-carboxyvinyl)-alpha-D-glucosamine + NADPH + H(+) [RHEA:12248]
Member: UDP-N-acetylglucosamine 1-carboxyvinyltransferase (EC 2.5.1.7). Genes: murA (FHR83_000904, A0A7W5AC27), murA (FHR83_007675, A0A7W5FIV9)
  phosphoenolpyruvate + UDP-N-acetyl-alpha-D-glucosamine = UDP-N-acetyl-3-O-(1-carboxyvinyl)-alpha-D-glucosamine + phosphate [RHEA:18681]
Member: UDP-N-acetylmuramate--L-alanine ligase (EC 6.3.2.8). Genes: murC (FHR83_001201, A0A7W5FCR3)
  UDP-N-acetyl-alpha-D-muramate + L-alanine + ATP = UDP-N-acetyl-alpha-D-muramoyl-L-alanine + ADP + phosphate + H(+) [RHEA:23372]
Member: UDP-N-acetylmuramoyl-L-alanyl-D-glutamate--2,6-diaminopimelate ligase (EC 6.3.2.13). Genes: murE (FHR83_001196, A0A7W5ACH9)
  UDP-N-acetyl-alpha-D-muramoyl-L-alanyl-D-glutamate + meso-2,6-diaminopimelate + ATP = UDP-N-acetyl-alpha-D-muramoyl-L-alanyl-gamma-D-glutamyl-meso-2,6-diaminopimelate + ADP + phosphate + H(+) [RHEA:23676]
Member: UDP-N-acetylmuramoyl-tripeptide--D-alanyl-D-alanine ligase (EC 6.3.2.10). Genes: murF (FHR83_001197, A0A7W5FCL6), murF (FHR83_005508, A0A7W5FGS0)
  D-alanyl-D-alanine + UDP-N-acetyl-alpha-D-muramoyl-L-alanyl-gamma-D-glutamyl-meso-2,6-diaminopimelate + ATP = UDP-N-acetyl-alpha-D-muramoyl-L-alanyl-gamma-D-glutamyl-meso-2,6-diaminopimeloyl-D-alanyl-D-alanine + ADP + phosphate + H(+) [RHEA:28374]
Member: phospho-N-acetylmuramoyl-pentapeptide-transferase (EC 2.7.8.13). Genes: mraY (FHR83_001198, A0A7W5FCM9)
  UDP-N-acetyl-alpha-D-muramoyl-L-alanyl-gamma-D-glutamyl-meso-2,6-diaminopimeloyl-D-alanyl-D-alanine + di-trans,octa-cis-undecaprenyl phosphate = di-trans,octa-cis-undecaprenyl diphospho-N-acetyl-alpha-D-muramoyl-L-alanyl-D-glutamyl-meso-2,6-diaminopimeloyl-D-alanyl-D-alanine + UMP [RHEA:28386]
Member: undecaprenyldiphospho-muramoylpentapeptide beta-N-acetylglucosaminyltransferase (EC 2.4.1.227). Genes: murG (FHR83_001200, A0A7W5FCR4), murG (FHR83_009124, A0A7W5FKB1)
  di-trans,octa-cis-undecaprenyl diphospho-N-acetyl-alpha-D-muramoyl-L-alanyl-D-glutamyl-meso-2,6-diaminopimeloyl-D-alanyl-D-alanine + UDP-N-acetyl-alpha-D-glucosamine = di-trans,octa-cis-undecaprenyl diphospho-[N-acetyl-alpha-D-glucosaminyl-(1->4)]-N-acetyl-alpha-D-muramoyl-L-alanyl-D-glutamyl-meso-2,6-diaminopimeloyl-D-alanyl-D-alanine + UDP + H(+) [RHEA:31227]
Member: lipid II isoglutaminyl synthase (glutamine-hydrolyzing) (EC 6.3.5.13); glutaminase (EC 3.5.1.2). Genes: gatD (FHR83_001189, A0A7W5ACJ5)
  beta-D-GlcNAc-(1->4)-Mur2Ac(oyl-L-Ala-gamma-D-Glu-L-Lys-D-Ala-D-Ala)-di-trans,octa-cis-undecaprenyl diphosphate + L-glutamine + ATP + H2O = beta-D-GlcNAc-(1->4)-Mur2Ac(oyl-L-Ala-D-isoglutaminyl-L-Lys-D-Ala-D-Ala)-di-trans,octa-cis-undecaprenyl diphosphate + L-glutamate + ADP + phosphate + H(+) [RHEA:57928]
  L-glutamine + H2O = L-glutamate + NH4(+) [RHEA:15889]
Member: lipid II isoglutaminyl synthase (glutamine-hydrolyzing) (EC 6.3.5.13). Genes: murT (FHR83_001190, A0A7W5AC29)
  beta-D-GlcNAc-(1->4)-Mur2Ac(oyl-L-Ala-gamma-D-Glu-L-Lys-D-Ala-D-Ala)-di-trans,octa-cis-undecaprenyl diphosphate + L-glutamine + ATP + H2O = beta-D-GlcNAc-(1->4)-Mur2Ac(oyl-L-Ala-D-isoglutaminyl-L-Lys-D-Ala-D-Ala)-di-trans,octa-cis-undecaprenyl diphosphate + L-glutamate + ADP + phosphate + H(+) [RHEA:57928]
  beta-D-GlcNAc-(1->4)-Mur2Ac(oyl-L-Ala-gamma-D-O-P-Glu-L-Lys-D-Ala-D-Ala)-di-trans,octa-cis-undecaprenyl diphosphate + NH4(+) = beta-D-GlcNAc-(1->4)-Mur2Ac(oyl-L-Ala-D-isoglutaminyl-L-Lys-D-Ala-D-Ala)-di-trans,octa-cis-undecaprenyl diphosphate + phosphate + H(+) [RHEA:57932]
  beta-D-GlcNAc-(1->4)-Mur2Ac(oyl-L-Ala-gamma-D-Glu-L-Lys-D-Ala-D-Ala)-di-trans,octa-cis-undecaprenyl diphosphate + ATP = beta-D-GlcNAc-(1->4)-Mur2Ac(oyl-L-Ala-gamma-D-O-P-Glu-L-Lys-D-Ala-D-Ala)-di-trans,octa-cis-undecaprenyl diphosphate + ADP [RHEA:59488]
Member: UDP-N-acetyl-alpha-D-muramoyl-L-alanyl-L-glutamate epimerase (EC 5.1.1.23). Genes: murL (FHR83_001374, A0A7W5AD05)
  UDP-N-acetyl-alpha-D-muramoyl-L-alanyl-L-glutamate + ATP + H2O = UDP-N-acetyl-alpha-D-muramoyl-L-alanyl-D-glutamate + AMP + diphosphate + H(+) [RHEA:58812]
Member: UDP-N-acetylmuramoyl-L-alanine--L-glutamate ligase (EC 6.3.2.53). Genes: murD2 (FHR83_001375, A0A7W5ACP6)
  UDP-N-acetyl-alpha-D-muramoyl-L-alanine + L-glutamate + ATP = UDP-N-acetyl-alpha-D-muramoyl-L-alanyl-L-glutamate + ADP + phosphate + H(+) [RHEA:58816]
Other members. Genes: FHR83_002477 (A0A7W5AFH3), FHR83_004265 (A0A7W5AIB8), FHR83_005364 (A0A7W5AK99), FHR83_006479 (A0A7W5AMG6), FHR83_006478 (A0A7W5AMW8), FHR83_005823 (A0A7W5FGZ5), FHR83_007626 (A0A7W5FIX3)
